Pathway: Protein processing in endoplasmic reticulum - Methanogenium organophilum
KEGG pathway mou04141
Organism: Methanogenium organophilum (Prokaryotes > Archaea > Methanobacteriota > Methanogenium)
Projected from a reference pathway through KEGG orthologs, so not all of it need apply to this organism.
Class: Genetic Information Processing > Folding, sorting and degradation

The endoplasmic reticulum (ER) is a subcellular organelle where proteins are folded with the help of lumenal chaperones. Newly synthesized peptides enter the ER via the sec61 pore and are glycosylated. Correctly folded proteins are packaged into transport vesicles that shuttle them to the Golgi complex. Misfolded proteins are retained within the ER lumen in complex with molecular chaperones. Proteins that are terminally misfolded bind to BiP and are directed toward degradation through the proteasome in a process called ER-associated degradation (ERAD). Accumulation of misfolded proteins in the ER causes ER stress and activates a signaling pathway called the unfolded protein response (UPR). In certain severe situations, however, the protective mechanisms activated by the UPR are not sufficient to restore normal ER function and cells die by apoptosis.

## Genes
OU421_04280: protein translocase SEC61 complex subunit gamma [K07342]
OU421_01220: CDC48 family AAA ATPase [K13525]
OU421_02835: Hsp20/alpha crystallin family protein [K13993]
OU421_09895: Hsp20/alpha crystallin family protein [K13993]
OU421_10160: translation initiation factor IF-2 subunit alpha [K03237]
